glycerol degradation I

Organism: Musa balbisiana
Source: MbalbisianaCyc enzyme list, placed on PMN pathways by enzyme name (computationally predicted pathway/genome database)

Reaction steps:
1. glycerol [out] => glycerol [in] (TRANS-RXN-131; location: inner membrane (sensu Gram-negative Bacteria))
   no enzyme is linked to this step in the database
2. glycerol + ATP => H+ + sn-glycerol 3-phosphate + ADP (EC 2.7.1.30; GLYCEROL-KIN-RXN)
   enzyme: glycerol kinase, encoded by ITC1587_BCHR6_G18367
3. an electron-transfer quinone + sn-glycerol 3-phosphate [in] => an electron-transfer quinol + glycerone phosphate [in] (EC 1.1.5.3; RXN-15745; location: inner membrane (sensu Gram-negative Bacteria))
   no enzyme is linked to this step in the database

Genes (1): ITC1587_BCHR6_G18367

Identifier: PWY-4261
Pathway class: Glycerol Degradation
Linked pathways: glycerone phosphate -> gluconeogenesis I -> Glycolysis
Evidence in the reference record: experimental

Summary (from the reference record of this pathway):
In higher plants, the primary seed storage reserve is triacylglycerol. During seed germination, triacylglycerol is broken down to fatty acids and glycerol. Fatty acids are converted to sucrose via glyoxylate cycle to support seedling growth. Radio tracer experiments have also demonstrated that glycerol can be converted to sucrose as well. The contribution of carbon stored as glycerol is relatively small, being estimated of 5% of the total carbon. Two possible routes of glycerol catabolism have been proposed. In the first pathway, glycerol is phosphorylated to glycerol-3-phosphate by glycerol kinase, and then converted to dihydroxyacetone phosphate by glycerol-3-phosphate dehydrogenase. In the second pathway, glycerol is coverted to dihydroxyacetone by NAD-dependent glycerol dehydrogenase, and then phosphorylated to dihydroxyacetone phosphate by dihydroxyacetone kinase. The assertion of the first pathway, not the second pathway, in plants is supported by the following evidence: glycerol kinase and glycerol-3-phosphate dehydrogenase activities are detected in germinating seeds, whereas NAD-dependent glycerol dehydrogenase activity is not; the highest expression of the glycerol kinase and the FAD-dependent glycerol-3-phosphate dehydrogenase genes are detected during seed germination; the glycerol kinase mutant, gli1, of Arabidopsis is disrupted in glycerol catabolism and accumulates glycerol. It is worth noting that, in addition to the mitochondrial FAD-dependent glycerol-3-phosphate dehydrogenase, plants also have cytosolic and plastidial NAD-dependent glycerol-3-phosphate dehydrogenase that can convert glycerol-3-phosphate to dihydroxyacetone phosphate. But the NAD-dependent glycerol-3-phosphate dehydrogenase is unlikely to be involved in glycerol degradation since the equilibrium constant favors the synthesis of glycerol-3-phosphate. The product of glycerol degradation, dihydroxyacetone phosphate, can be converted to sugars via gluconeogenesis.
